L-methionine biosynthesis via de novo pathway in Bipolaris sorokiniana ND90Pr

Class: Amino-acid biosynthesis. Proteins placed by automatic annotation (unreviewed entries).

Sub-pathway: L-homoserine from L-aspartate
Step 2 of 3: aspartate-semialdehyde dehydrogenase (EC 1.2.1.11). Genes: COCSADRAFT_114419 (M2T9E5)
  L-aspartate 4-semialdehyde + phosphate + NADP(+) = 4-phospho-L-aspartate + NADPH + H(+) [RHEA:24284]
Step 3 of 3: homoserine dehydrogenase (EC 1.1.1.3). Genes: COCSADRAFT_163369 (M2R0X5)
  L-homoserine + NADP(+) = L-aspartate 4-semialdehyde + NADPH + H(+) [RHEA:15761]

Not placed at a step:
Other members. Genes: COCSADRAFT_121581 (M2T0Y7)
